Organism: Croceibacterium soli. Proteins placed by automatic annotation (unreviewed entries).

Other members. Genes: GRI75_11260 (A0A6I4UUA4)

Pathway: Calvin cycle (carbohydrate biosynthesis) in Croceibacterium soli.
